Organism: Durio zibethinus
Source: MapMan bin assignment (PLAZA 5.0)

Subgroup 1 (3):
Duzib084G1277, Duzib093G1568, Duzib205G0418

Subgroup 2 (2):
Duzib114G0299 Duzib128G1411

Subgroup 3 (4):
Duzib068G0899 Duzib114G0382 Duzib128G0059 Duzib151G0558

Subgroup 4 (13):
Duzib052G0114 Duzib133G1059 Duzib138G1811 Duzib150G1174 Duzib151G0974 Duzib160G0413 Duzib168G1774 Duzib168G1891 Duzib187G0461 Duzib187G1112 Duzib192G0412 Duzib212G0804 Duzib235G0031

Subgroup 5 (29):
Duzib052G0970, Duzib052G1028, Duzib093G0097, Duzib106G0245, Duzib132G0480, Duzib133G1294, Duzib138G0434, Duzib138G0850, Duzib147G1089, Duzib147G1355, Duzib150G0672, Duzib150G0673, Duzib150G1187, Duzib168G1553, Duzib168G1722, Duzib168G1808, Duzib168G2008, Duzib170G0249, Duzib170G0438, Duzib170G0592, Duzib187G1183, Duzib187G1692, Duzib187G1702, Duzib192G1065, Duzib213G0787,
Duzib213G1059, Duzib235G0099, Duzib248G1315, Duzib268G1753

MapMan bin: Protein modification > phosphorylation > AGC protein kinase superfamily
Identifier: 18.4.6
Parent bin: Protein modification > phosphorylation
Child terms with annotated genes: Protein modification > phosphorylation > AGC protein kinase superfamily > protein kinase (MAST) (3); Protein modification > phosphorylation > AGC protein kinase superfamily > protein kinase (PDK) (2); Protein modification > phosphorylation > AGC protein kinase superfamily > protein kinase (AGC-VI/PKA) (4); Protein modification > phosphorylation > AGC protein kinase superfamily > protein kinase (AGC-VII/NDR) (13); Protein modification > phosphorylation > AGC protein kinase superfamily > protein kinase (AGC-VIII) (29)
